One subsystem of phaeogem Pylaiella littoralis, a genome-scale metabolic model of Pylaiella littoralis: 20 reactions and 21 genes.

reaction | equation | compartment | EC | gene rule | PMID
beta-ketoacyl-ACP synthase (2) | acetyl-CoA + a malonyl-[acp] + H+ -> an acetoacetyl-[acp] + coenzyme A + CO2 | cytosol | - | P_littoralis_Contig139_110_1 | -
acetoacetyl-[acyl-carrier protein] reductase | an acetoacetyl-[acp] + NADPH + H+ -> a (3R)-3-hydroxybutanoyl-[acp] + NADP+ | cytosol | - | (P_littoralis_Contig265_92_4) or (P_littoralis_Contig274_27_2) or (P_littoralis_Contig14_185_2) or (P_littoralis_Contig269_54_1) or (P_littoralis_Contig76_155_1) or (P_littoralis_Contig289_44_2) or (P_littoralis_Contig86_36_1) or (P_littoralis_Contig512_45_2) or (P_littoralis_Contig218_45_2) or (P_littoralis_Contig269_54_1 and P_littoralis_Contig28_194_5) | -
(3R)-3-hydroxybutanoyl-[acyl-carrier-protein] hydratase | a (3R)-3-hydroxybutanoyl-[acp] -> H2O + a (2E)-but-2-enoyl-[acp] | cytosol | - | P_littoralis_Contig116_20_1 | -
crotonyl-[acp] reductase | a (2E)-but-2-enoyl-[acp] + NADH + H+ -> a butanoyl-[acp] + NAD+ | cytosol | - | (P_littoralis_Contig234_32_1) or (P_littoralis_Contig249_43_6) | -
3-oxo-hexanoyl-[acyl-carrier protein] synthase | a butanoyl-[acp] + a malonyl-[acp] + H+ -> a 3-oxohexanoyl-[acp] + CO2 + a soluble [acyl-carrier protein] | cytosol | - | (P_littoralis_Contig40_142_2 and P_littoralis_Contig139_106_1) or (P_littoralis_Contig40_142_2) or (P_littoralis_Contig139_106_1) or (P_littoralis_Contig641_13_2) or (P_littoralis_Contig438_14_266) or (P_littoralis_Contig24_35_2) or (P_littoralis_Contig139_110_1) or (P_littoralis_Contig1091_10_3) or (P_littoralis_Contig1115_1_2) | -
3-hydroxyhexanoyl-[acyl-carrier protein] reductase | a 3-oxohexanoyl-[acp] + NADPH + H+ -> a (3R)-3-hydroxyhexanoyl-[acp] + NADP+ | cytosol | - | (P_littoralis_Contig265_92_4) or (P_littoralis_Contig274_27_2) or (P_littoralis_Contig14_185_2) or (P_littoralis_Contig269_54_1) or (P_littoralis_Contig76_155_1) or (P_littoralis_Contig289_44_2) or (P_littoralis_Contig86_36_1) or (P_littoralis_Contig512_45_2) or (P_littoralis_Contig218_45_2) or (P_littoralis_Contig269_54_1 and P_littoralis_Contig28_194_5) | -
(3R)-3-Hydroxybutanoyl-[acyl-carrier-protein] hydro-lyase | a (3R)-3-hydroxyhexanoyl-[acp] -> a (2E)-hex-2-enoyl-[acp] + H2O | cytosol | - | P_littoralis_Contig116_20_1 | -
trans hex-2-enoyl-[acp]-reductase | a (2E)-hex-2-enoyl-[acp] + NADH + H+ -> a hexanoyl-[acp] + NAD+ | cytosol | - | (P_littoralis_Contig249_43_6) or (P_littoralis_Contig234_32_1) | -
3-oxo-octanoyl-[acyl-carrier protein] synthase | a hexanoyl-[acp] + a malonyl-[acp] + H+ -> a 3-oxooctanoyl-[acp] + CO2 + a soluble [acyl-carrier protein] | cytosol | - | (P_littoralis_Contig641_13_2) or (P_littoralis_Contig40_142_2) or (P_littoralis_Contig139_106_1) or (P_littoralis_Contig438_14_266) or (P_littoralis_Contig24_35_2) or (P_littoralis_Contig139_110_1) or (P_littoralis_Contig1091_10_3) or (P_littoralis_Contig1115_1_2) or (P_littoralis_Contig40_142_2 and P_littoralis_Contig139_106_1) | -
3-oxo-octanoyl-[acyl-carrier protein] reductase | a 3-oxooctanoyl-[acp] + NADPH + H+ -> a (3R)-3-hydroxyoctanoyl-[acp] + NADP+ | cytosol | - | (P_littoralis_Contig76_155_1) or (P_littoralis_Contig274_27_2) or (P_littoralis_Contig269_54_1) or (P_littoralis_Contig265_92_4) or (P_littoralis_Contig14_185_2) or (P_littoralis_Contig86_36_1) or (P_littoralis_Contig512_45_2) or (P_littoralis_Contig218_45_2) or (P_littoralis_Contig269_54_1 and P_littoralis_Contig28_194_5) or (P_littoralis_Contig289_44_2) | -
(3R)-3-hydroxyoctanoyl-[acyl-carrier protein] hydro-lyase (oct-2-enoyl-[acyl-carrier protein]-forming) | a (3R)-3-hydroxyoctanoyl-[acp] -> a (2E)-oct-2-enoyl-[acp] + H2O | cytosol | - | P_littoralis_Contig116_20_1 | -
trans oct-2-enoyl-[acp] reductase | a (2E)-oct-2-enoyl-[acp] + NADH + H+ -> an octanoyl-[acp] + NAD+ | cytosol | - | (P_littoralis_Contig234_32_1) or (P_littoralis_Contig249_43_6) | -
3-oxo-decanoyl-[acyl-carrier protein] synthase | an octanoyl-[acp] + a malonyl-[acp] + H+ -> a 3-oxodecanoyl-[acp] + CO2 + a soluble [acyl-carrier protein] | cytosol | - | (P_littoralis_Contig641_13_2) or (P_littoralis_Contig40_142_2) or (P_littoralis_Contig139_106_1) or (P_littoralis_Contig40_142_2 and P_littoralis_Contig139_106_1) | -
3-oxo-decanoyl-[acyl-carrier protein] reductase | H+ + a 3-oxodecanoyl-[acp] + NADPH -> a (3R)-3-hydroxydecanoyl-[acp] + NADP+ | cytosol | - | (P_littoralis_Contig269_54_1) or (P_littoralis_Contig76_155_1) or (P_littoralis_Contig289_44_2) or (P_littoralis_Contig265_92_4) or (P_littoralis_Contig274_27_2) or (P_littoralis_Contig14_185_2) or (P_littoralis_Contig86_36_1) or (P_littoralis_Contig512_45_2) or (P_littoralis_Contig218_45_2) or (P_littoralis_Contig269_54_1 and P_littoralis_Contig28_194_5) | -
(3R)-3-hydroxydecanoyl-[acyl-carrier protein] hydro-lyase | a (3R)-3-hydroxydecanoyl-[acp] -> a (2E)-dec-2-enoyl-[acp] + H2O | cytosol | - | P_littoralis_Contig116_20_1 | -
trans-Δ2-decenoyl-[acp]-reductase | a (2E)-dec-2-enoyl-[acp] + NADH + H+ -> a decanoyl-[acp] + NAD+ | cytosol | - | (P_littoralis_Contig234_32_1) or (P_littoralis_Contig249_43_6) | -
3-oxo-dodecanoyl-[acyl-carrier protein] synthase | a decanoyl-[acp] + a malonyl-[acp] + H+ -> a 3-oxododecanoyl-[acp] + CO2 + a soluble [acyl-carrier protein] | cytosol | - | (P_littoralis_Contig641_13_2) or (P_littoralis_Contig40_142_2) or (P_littoralis_Contig139_106_1) or (P_littoralis_Contig40_142_2 and P_littoralis_Contig139_106_1) | -
3-oxo-dodecanoyl-[acyl-carrier protein] reductase | a 3-oxododecanoyl-[acp] + NADPH + H+ -> a (3R)-3-hydroxydodecanoyl-[acp] + NADP+ | cytosol | - | (P_littoralis_Contig269_54_1) or (P_littoralis_Contig265_92_4) or (P_littoralis_Contig86_36_1) or (P_littoralis_Contig274_27_2) or (P_littoralis_Contig76_155_1) or (P_littoralis_Contig14_185_2) or (P_littoralis_Contig512_45_2) or (P_littoralis_Contig218_45_2) or (P_littoralis_Contig269_54_1 and P_littoralis_Contig28_194_5) or (P_littoralis_Contig289_44_2) | -
(3R)-3-Hydroxybutanoyl-[acyl-carrier-protein] hydro-lyase | a (3R)-3-hydroxydodecanoyl-[acp] -> a (2E)-dodec-2-enoyl-[acp] + H2O | cytosol | - | P_littoralis_Contig116_20_1 | -
trans dodec-2-enoyl-[acp] reductase | a (2E)-dodec-2-enoyl-[acp] + NADH + H+ -> a dodecanoyl-[acp] + NAD+ | cytosol | - | (P_littoralis_Contig234_32_1) or (P_littoralis_Contig249_43_6) | -

Subsystem: streptorubin B biosynthesis